Glycolysis in Candidatus Methanogranum sp. U3.2.1

Genome GCA_019262145.1 (Thermoplasmatota); 9 of 18 orthologous groups present.

- Pgi, Glucose-6-phosphate isomerase (COG0166; EC 5.3.1.9): KRP56_05235 (UAL08470.1, 330 aa)
  alpha-D-glucose 6-phosphate = beta-D-fructose 6-phosphate
- RbsK, 6-phosphofructokinase, ribokinase family (COG0524; EC 2.7.1.11): KRP56_00565 (UAL07796.1, 306 aa)
  beta-D-fructose 6-phosphate + ATP = beta-D-fructose 1,6-bisphosphate + ADP + H(+)
- FbaB, Fructose bisphosphate aldolase, class IA (COG1830; EC 4.1.2.13): KRP56_01775 (UAL08007.1, 263 aa), KRP56_03645 (UAL08346.1, 264 aa)
  beta-D-fructose 1,6-bisphosphate = D-glyceraldehyde 3-phosphate + dihydroxyacetone phosphate
- TpiA, Triosephosphate isomerase (COG0149; EC 5.3.1.1): KRP56_03555 (UAL08447.1, 217 aa)
  D-glyceraldehyde 3-phosphate = dihydroxyacetone phosphate
- GapA, Glyceraldehyde-3-phosphate dehydrogenase (COG0057; EC 1.2.1.12): KRP56_07300 (UAL07602.1, 340 aa)
  D-glyceraldehyde 3-phosphate + phosphate + NAD(+) = (2R)-3-phospho-glyceroyl phosphate + NADH + H(+)
- Pgk, 3-phosphoglycerate kinase (COG0126; EC 2.7.2.3): KRP56_07295 (UAL07601.1, 414 aa)
  (2R)-3-phosphoglycerate + ATP = (2R)-3-phospho-glyceroyl phosphate + ADP
- GpmA, Phosphoglycerate mutase, BPG-dependent (COG0588; EC 5.4.2.11): KRP56_04585 (UAL07129.1, 248 aa)
  (2R)-2-phosphoglycerate = (2R)-3-phosphoglycerate
- ApgM, Phosphoglycerate mutase, BPG-independent, archaeal type (COG3635; EC 5.4.2.12): KRP56_02425 (UAL08122.1, 330 aa)
  (2R)-2-phosphoglycerate = (2R)-3-phosphoglycerate
- Eno, Enolase (COG0148; EC 4.2.1.11): KRP56_05780 (UAL07342.1, 422 aa)
  (2R)-2-phosphoglycerate = phosphoenolpyruvate + H2O
Not found in this genome: Glk (COG0837), Hxk (COG5026), OxdD (COG2140), PfkA (COG0205), Pfk2 (COG4809), Fba (COG0191), Fba1 (COG3588), GpmI (COG0696), PykF (COG0469)
